Organism: Agrobacterium fabrum str. C58. Proteins placed by automatic annotation (unreviewed entries).

Sub-pathway: glutaryl-CoA from L-lysine
Step 6 of 6: dihydrolipoyllysine-residue succinyltransferase (EC 2.3.1.61). Genes: sucB (Atu2635, A9CHK2)
  N(6)-[(R)-dihydrolipoyl]-L-lysyl-[protein] + succinyl-CoA = N(6)-[(R)-S(8)-succinyldihydrolipoyl]-L-lysyl-[protein] + CoA [RHEA:15213]

Pathway: L-lysine degradation via saccharopine pathway (amino-acid degradation) in Agrobacterium fabrum str. C58.
